A KEGG organism pathway
Organism: Cotesia typhae (Eukaryotes > Animals > Insects > Hymenoptera)
The steps and any description are KEGG's general ones. This genome's genes are matched to them by orthology.
Only part of this genome's gene assignments is listed here.

Genes:
Fen1 (141535434): (RefSeq) flap structure-specific endonuclease 1 [K04799; EC 3.1.-.-]
141530429: DNA-dependent protein kinase catalytic subunit [K06642; EC 2.7.11.1]
Dnalig4 (141538045): (RefSeq) DNA ligase 4 isoform X1 [K10777; EC 6.5.1.1]
Mre11 (141526055): double-strand break repair protein MRE11 [K10865]
141536420: X-ray repair cross-complementing protein 5 [K10884]
141528645: ATP-dependent DNA helicase 2 subunit 2 [K10885]
Snm1 (141535223): DNA cross-link repair 1C protein [K10887; EC 3.1.-.-]

The pathway described above: Non-homologous end-joining - Cotesia typhae
KEGG pathway ctyp03450
Class: Genetic Information Processing > Replication and repair

Nonhomologous end joining (NHEJ) eliminates DNA double-strand breaks (DSBs) by direct ligation. NHEJ involves binding of the KU heterodimer to double-stranded DNA ends, recruitment of DNA-PKcs (MRX complex in yeast), processing of ends, and recruitment of the DNA ligase IV (LIG4)-XRCC4 complex, which brings about ligation. A recent study shows that bacteria accomplish NHEJ using just two proteins (Ku and DNA ligase), whereas eukaryotes require many factors. NHEJ repairs DSBs at all stages of the cell cycle, bringing about the ligation of two DNA DSBs without the need for sequence homology, and so is error-prone.
